Glycogen biosynthesis in Anaeromyxobacter diazotrophicus

Class: Glycan biosynthesis. Proteins placed by automatic annotation (unreviewed entries).

Member: glucose-1-phosphate adenylyltransferase (EC 2.7.7.27). Genes: glgC (AMYX_34170, A0A7I9VQI2)
  alpha-D-glucose 1-phosphate + ATP + H(+) = ADP-alpha-D-glucose + diphosphate [RHEA:12120]
Member: starch synthase (EC 2.4.1.21). Genes: glgA2 (AMYX_33820, A0A7I9VQK5)
  [(1->4)-alpha-D-glucosyl](n) + ADP-alpha-D-glucose = [(1->4)-alpha-D-glucosyl](n+1) + ADP + H(+) [RHEA:18189]
Member: maltokinase (EC 2.7.1.175). Genes: glgB (AMYX_01490, A0A7I9VGZ1)
  D-maltose + ATP = alpha-maltose 1-phosphate + ADP + H(+) [RHEA:31915]
